Betaine biosynthesis via choline pathway in Candida albicans WO-1

Class: Amine and polyamine biosynthesis. Proteins placed by automatic annotation (unreviewed entries).

Sub-pathway: betaine aldehyde from choline (monooxygenase route)
Step 1 of 1: choline monooxygenase (EC 1.14.15.7). Genes: CAWG_03754 (C4YI46)
  choline + 2 reduced [2Fe-2S]-[ferredoxin] + O2 + 2 H(+) = betaine aldehyde hydrate + 2 oxidized [2Fe-2S]-[ferredoxin] + H2O [RHEA:17769]
